LPS core biosynthesis in Thermodesulfatator indicus DSM 15286

Class: Bacterial outer membrane biogenesis. Proteins placed by automatic annotation (unreviewed entries).

Member: lipid IVA 3-deoxy-D-manno-octulosonic acid transferase (EC 2.4.99.12). Genes: Thein_0083 (F8A8G2), Thein_0152 (F8AE43)
  lipid IVA (E. coli) + CMP-3-deoxy-beta-D-manno-octulosonate = alpha-Kdo-(2->6)-lipid IVA (E. coli) + CMP + H(+) [RHEA:28066]
